Organism: Lolium perenne
Source: MapMan bin assignment (PLAZA 5.0)

Genes assigned to this bin (1):
- V3.Lp_chr4_0G20802

MapMan bin: Multi-process regulation > ppGpp (hyperphosphorylated guanylate) signalling > ppGpp hydrolase (RSH1)
Identifier: 27.13.3
Parent bin: Multi-process regulation > ppGpp (hyperphosphorylated guanylate) signalling
